A KEGG organism pathway
Organism: Streptomyces coralus (Prokaryotes > Bacteria > Actinomycetota > Streptomyces)
The steps and any description are KEGG's general ones. This genome's genes are matched to them by orthology.

## Genes
* ssb (QU709_18480): single-stranded DNA-binding protein [K03111]
* QU709_21155: single-stranded DNA-binding protein [K03111]
* QU709_27765: single-stranded DNA-binding protein [K03111]
* recF (QU709_21000): DNA replication/repair protein RecF [K03629]
* recO (QU709_28960): DNA repair protein RecO [K03584]
* recR (QU709_18925): recombination mediator RecR [K06187]
* recA (QU709_10535): recombinase RecA [K03553]
* polA (QU709_32865): DNA polymerase I [K02335; EC 2.7.7.7]
* ruvA (QU709_36125): Holliday junction branch migration protein RuvA [K03550]
* ruvB (QU709_36130): Holliday junction branch migration DNA helicase RuvB [K03551; EC 5.6.2.4]
* ruvC (QU709_36120): crossover junction endodeoxyribonuclease RuvC [K01159; EC 3.1.21.10]
* recG (QU709_11425): ATP-dependent DNA helicase RecG [K03655; EC 5.6.2.4]
* QU709_27475: ATP-dependent RecD-like DNA helicase [K03581; EC 3.1.11.5]
* dnaE (QU709_32470): DNA polymerase III subunit alpha [K02337; EC 2.7.7.7]
* dnaN (QU709_21010): DNA polymerase III subunit beta [K02338; EC 2.7.7.7]
* QU709_21960: DNA polymerase III subunit gamma and tau [K02343; EC 2.7.7.7]
* holA (QU709_28595): DNA polymerase III subunit delta [K02340; EC 2.7.7.7]
* QU709_18525: DNA polymerase III subunit delta' [K02341; EC 2.7.7.7]
* QU709_08575: 3'-5' exonuclease [K02342; EC 2.7.7.7]
* QU709_34095: DEDDh family exonuclease [K02342; EC 2.7.7.7]
* QU709_36045: 3'-5' exonuclease [K02342; EC 2.7.7.7]
* QU709_36375: primosomal protein N' [K04066; EC 5.6.2.4]

This pathway is Homologous recombination - Streptomyces coralus.
KEGG pathway scoa03440
Class: Genetic Information Processing > Replication and repair
